# One carbon pool by folate - Olsenella uli
KEGG pathway ols00670
Organism: Olsenella uli (Prokaryotes > Bacteria > Actinomycetota > Olsenella)
Derived from the reference map by orthology, which does not show that the pathway is active here.
Class: Metabolism > Metabolism of cofactors and vitamins

## C1-unit interconversion, prokaryotes (module M00140, partly present)
1) Tetrahydrofolate <=> 5,10-Methylenetetrahydrofolate. Reaction R00945. No gene is listed for this step.
2) 5,10-Methylenetetrahydrofolate <=> 5,10-Methenyltetrahydrofolate. 5,10-Methylenetetrahydrofolate + NADP+ <=> 5,10-Methenyltetrahydrofolate + NADPH (R01220, EC 1.5.1.5). Catalysed by methylenetetrahydrofolate dehydrogenase (NADP+) / methenyltetrahydrofolate cyclohydrolase: 5 (Olsu_0793).
3) 5,10-Methenyltetrahydrofolate <=> 10-Formyltetrahydrofolate. 5,10-Methenyltetrahydrofolate + H2O <=> 10-Formyltetrahydrofolate + H+ (R01655, EC 3.5.4.9). Catalysed by methylenetetrahydrofolate dehydrogenase (NADP+) / methenyltetrahydrofolate cyclohydrolase: 5.
4) 10-Formyltetrahydrofolate <=> Tetrahydrofolate. Tetrahydrofolate + Formate + ATP <=> ADP + Orthophosphate + 10-Formyltetrahydrofolate (R00943, EC 6.3.4.3). Catalysed by formate--tetrahydrofolate ligase: Olsu_0791.

## Further reactions
* 5,10-Methylenetetrahydrofolate <=> Dihydrofolate. dUMP + 5,10-Methylenetetrahydrofolate <=> Dihydrofolate + dTMP (R02101, EC 2.1.1.45). Catalysed by thymidylate synthase: Olsu_0805.
* Dihydrofolate <=> Tetrahydrofolate. Tetrahydrofolate + NAD+ <=> Dihydrofolate + NADH + H+ (R00936, EC 1.5.1.3). Catalysed by dihydrofolate reductase: Olsu_0804.
* Dihydrofolate <=> Tetrahydrofolate. Tetrahydrofolate + NADP+ <=> Dihydrofolate + NADPH + H+ (R00939, EC 1.5.1.3). Catalysed by dihydrofolate reductase: Olsu_0804.
* Folinic acid => 5,10-Methenyltetrahydrofolate. ATP + Folinic acid + H+ <=> ADP + Orthophosphate + 5,10-Methenyltetrahydrofolate (R02301, EC 6.3.3.2). Catalysed by 5-formyltetrahydrofolate cyclo-ligase: Olsu_0789, Olsu_0843.
* 5,10-Methenyltetrahydrofolate => Tetrahydrofolate. 5'-Phosphoribosylglycinamide + 5,10-Methenyltetrahydrofolate + H2O <=> 5'-Phosphoribosyl-N-formylglycinamide + Tetrahydrofolate (R04326, EC 2.1.2.2). Catalysed by phosphoribosylglycinamide formyltransferase 1: Olsu_0038.
* 10-Formyltetrahydrofolate => Tetrahydrofolate. L-Methionyl-tRNA + 10-Formyltetrahydrofolate <=> Tetrahydrofolate + N-Formylmethionyl-tRNA (R03940, EC 2.1.2.9). Catalysed by methionyl-tRNA formyltransferase: Olsu_1071.
* 10-Formyltetrahydrofolate <=> Tetrahydrofolate. 10-Formyltetrahydrofolate + 5'-Phosphoribosylglycinamide <=> Tetrahydrofolate + 5'-Phosphoribosyl-N-formylglycinamide (R04325, EC 2.1.2.2). Catalysed by phosphoribosylglycinamide formyltransferase 1: Olsu_0038.
* 10-Formyltetrahydrofolate <=> Tetrahydrofolate. 10-Formyltetrahydrofolate + 1-(5'-Phosphoribosyl)-5-amino-4-imidazolecarboxamide <=> Tetrahydrofolate + 1-(5'-Phosphoribosyl)-5-formamido-4-imidazolecarboxamide (R04560, EC 2.1.2.3). Catalysed by phosphoribosylaminoimidazolecarboxamide formyltransferase / IMP cyclohydrolase: Olsu_0338.
* Folate => Tetrahydrofolate. Tetrahydrofolate + 2 NAD+ <=> Folate + 2 NADH + 2 H+ (R00937, EC 1.5.1.3). Catalysed by dihydrofolate reductase: Olsu_0804.
* Folate => Tetrahydrofolate. Tetrahydrofolate + 2 NADP+ <=> Folate + 2 NADPH + 2 H+ (R00940, EC 1.5.1.3). Catalysed by dihydrofolate reductase: Olsu_0804.
* Folate <=> Dihydrofolate. Dihydrofolate + NAD+ <=> Folate + NADH + H+ (R02235, EC 1.5.1.3). Catalysed by dihydrofolate reductase: Olsu_0804.
* Folate <=> Dihydrofolate. Dihydrofolate + NADP+ <=> Folate + NADPH + H+ (R02236, EC 1.5.1.3). Catalysed by dihydrofolate reductase: Olsu_0804.
